RNA processing > organelle machinery > RNA modification > C-to-U RNA editing > PPR-type RNA editing factor activities > RNA editing factor (CRR22)
Triticum dicoccoides, MapMan bin assignment (PLAZA 5.0)

Identifier: 16.11.3.3.4.45
Parent bin: RNA processing > organelle machinery > RNA modification > C-to-U RNA editing > PPR-type RNA editing factor activities

Genes assigned to this bin (1):
- LOC119329678 (pentatricopeptide repeat-containing protein At1g11290, chloroplastic-like)
